# Propanoate metabolism - Arvicanthis niloticus (African grass rat)
KEGG pathway anu00640
Organism: Arvicanthis niloticus (African grass rat) (Eukaryotes > Animals > Mammals > Rodents)
The steps and any description are KEGG's general ones. This genome's genes are matched to them by orthology.
Class: Metabolism > Carbohydrate metabolism

## Propanoyl-CoA metabolism, propanoyl-CoA => succinyl-CoA (module M00741, complete in this genome)
1. Propanoyl-CoA => (S)-Methylmalonyl-CoA. ATP + Propanoyl-CoA + HCO3- <=> ADP + Orthophosphate + (S)-Methylmalonyl-CoA (R01859, EC 6.4.1.3). Catalysed by propionyl-CoA carboxylase alpha subunit: Pcca (117705877); propionyl-CoA carboxylase beta subunit: Pccb (117693633).
2. (S)-Methylmalonyl-CoA <=> (R)-Methylmalonyl-CoA. (R)-Methylmalonyl-CoA <=> (S)-Methylmalonyl-CoA (R02765, EC 5.1.99.1). Catalysed by methylmalonyl-CoA/ethylmalonyl-CoA epimerase: Mcee (117716406).
3. (R)-Methylmalonyl-CoA <=> Succinyl-CoA (R00833, EC 5.4.99.2). Catalysed by methylmalonyl-CoA mutase: Mmut (117722300).

## Malonate semialdehyde pathway, propanoyl-CoA => acetyl-CoA (module M00013, partly present)
1. Propanoyl-CoA <=> Propenoyl-CoA. Electron-transferring flavoprotein + Propanoyl-CoA <=> Reduced electron-transferring flavoprotein + Propenoyl-CoA (R04432, EC 1.3.8.1). Catalysed by butyryl-CoA dehydrogenase: Acads (117698390). Alternatively: Propanoyl-CoA + Oxygen <=> Propenoyl-CoA + Hydrogen peroxide (R12356, EC 1.3.3.6). Catalysed by acyl-CoA oxidase: 117718004, Acox1 (117710130), Acox3 (117712857).
2. Propenoyl-CoA <=> 3-Hydroxypropionyl-CoA. 3-Hydroxypropionyl-CoA <=> Propenoyl-CoA + H2O (R03045, EC 4.2.1.17). Catalysed by enoyl-CoA hydratase: Echs1 (117713582); enoyl-CoA hydratase / 3-hydroxyacyl-CoA dehydrogenase / 3,2-trans-enoyl-CoA isomerase: Ehhadh (117717517), 117702132; enoyl-CoA hydratase / long-chain 3-hydroxyacyl-CoA dehydrogenase: Hadha (117716963).
3. 3-Hydroxypropionyl-CoA => 3-Hydroxypropanoate. 3-Hydroxypropanoate + CoA <=> 3-Hydroxypropionyl-CoA + H2O (R03158, EC 3.1.2.4). Catalysed by 3-hydroxyisobutyryl-CoA hydrolase: Hibch (117706278).
4. 3-Hydroxypropanoate <=> 3-Oxopropanoate. Reaction R01608. No gene is listed for this step.
5. 3-Oxopropanoate => Acetyl-CoA. 3-Oxopropanoate + CoA + NAD+ <=> Acetyl-CoA + CO2 + NADH + H+ (R00705, EC 1.2.1.18, 1.2.1.27). Catalysed by malonate-semialdehyde dehydrogenase (acetylating) / methylmalonate-semialdehyde dehydrogenase: Aldh6a1 (117697115). Alternatively: 3-Oxopropanoate + CoA + NADP+ <=> Acetyl-CoA + CO2 + NADPH + H+ (R00706, EC 1.2.1.18). Catalysed by malonate-semialdehyde dehydrogenase (acetylating) / methylmalonate-semialdehyde dehydrogenase: Aldh6a1.

## Further reactions
- Propanoyl-CoA <=> Propionyladenylate. Propionyladenylate + CoA <=> AMP + Propanoyl-CoA (R00926, EC 6.2.1.1, 6.2.1.17). Catalysed by acetyl-CoA synthetase: Acss2 (117702919), Acss1 (117703464); propionyl-CoA synthetase: Acss3 (117696831).
- Propionyladenylate <=> Propanoate. ATP + Propanoate <=> Diphosphate + Propionyladenylate (R01354, EC 6.2.1.1, 6.2.1.17). Catalysed by acetyl-CoA synthetase: Acss2, Acss1; propionyl-CoA synthetase: Acss3.
- Thiamin diphosphate + 2-Oxobutanoate => 2-(alpha-Hydroxypropyl)thiamine diphosphate. 2-Oxobutanoate + Thiamin diphosphate <=> 2-(alpha-Hydroxypropyl)thiamine diphosphate + CO2 (R10996, EC 1.2.4.4). Catalysed by 2-oxoisovalerate dehydrogenase E1 component subunit alpha: Bckdha (117706571); 2-oxoisovalerate dehydrogenase E1 component subunit beta: Bckdhb (117725041).
- 2-(alpha-Hydroxypropyl)thiamine diphosphate + Enzyme N6-(lipoyl)lysine <=> Enzyme N6-(S-propyldihydrolipoyl)lysine + Thiamin diphosphate (R10997, EC 1.2.4.4). Catalysed by 2-oxoisovalerate dehydrogenase E1 component subunit alpha: Bckdha; 2-oxoisovalerate dehydrogenase E1 component subunit beta: Bckdhb.
- Enzyme N6-(S-propyldihydrolipoyl)lysine => Enzyme N6-(dihydrolipoyl)lysine + Propanoyl-CoA. Propanoyl-CoA + Enzyme N6-(dihydrolipoyl)lysine <=> CoA + Enzyme N6-(S-propyldihydrolipoyl)lysine (R10998, EC 2.3.1.168). Catalysed by 2-oxoisovalerate dehydrogenase E2 component (dihydrolipoyl transacylase): Dbt (117706887).
- Enzyme N6-(dihydrolipoyl)lysine => Enzyme N6-(lipoyl)lysine. Enzyme N6-(dihydrolipoyl)lysine + NAD+ <=> Enzyme N6-(lipoyl)lysine + NADH + H+ (R07618, EC 1.8.1.4). Catalysed by dihydrolipoyl dehydrogenase: Dld (117716972).
- beta-Alanine <=> 3-Oxopropanoate. beta-Alanine + 2-Oxoglutarate <=> 3-Oxopropanoate + L-Glutamate (R00908, EC 2.6.1.19). Catalysed by 4-aminobutyrate aminotransferase / (S)-3-amino-2-methylpropionate transaminase: Abat (117711042).
- Acetyl-CoA => Malonyl-CoA. ATP + Acetyl-CoA + HCO3- <=> ADP + Orthophosphate + Malonyl-CoA (R00742, EC 6.4.1.2). Catalysed by acetyl-CoA carboxylase / biotin carboxylase 2: Acacb (117698256); acetyl-CoA carboxylase / biotin carboxylase 1: Acaca (117709906).
- Malonyl-CoA => Acetyl-CoA. Malonyl-CoA <=> Acetyl-CoA + CO2 (R00233, EC 4.1.1.9). Catalysed by malonyl-CoA decarboxylase: Mlycd (117723417).
- (S)-Methylmalonyl-CoA => Propanoyl-CoA. (S)-Methylmalonyl-CoA <=> Propanoyl-CoA + CO2 (R00923, EC 4.1.1.-). Catalysed by ethylmalonyl-CoA/methylmalonyl-CoA decarboxylase: Echdc1 (117701177).
- (S)-Methylmalonate semialdehyde => Propanoyl-CoA. (S)-Methylmalonate semialdehyde + CoA + NAD+ <=> Propanoyl-CoA + CO2 + NADH + H+ (R00935, EC 1.2.1.27). Catalysed by malonate-semialdehyde dehydrogenase (acetylating) / methylmalonate-semialdehyde dehydrogenase: Aldh6a1.
- Succinate <=> Succinyl-CoA. GTP + Succinate + CoA <=> GDP + Orthophosphate + Succinyl-CoA (R00432, EC 6.2.1.4). Catalysed by succinyl-CoA synthetase alpha subunit: Suclg1 (117715604); succinyl-CoA synthetase beta subunit: Suclg2 (117715483), Sucla2 (117705800).
- 2-Hydroxybutanoic acid <=> 2-Oxobutanoate. 2-Hydroxybutanoic acid + NAD+ <=> 2-Oxobutanoate + NADH + H+ (R01000, EC 1.1.1.27). Catalysed by L-lactate dehydrogenase: 117704444, Ldhb (117714782), 117717083, 117700043, Ldha (117708312), 117712847.

## Compounds on the reference map, across all species
Acetyl-CoA; Succinate; Thiamin diphosphate; Malonyl-CoA; Succinyl-CoA; beta-Alanine; Propanoyl-CoA; 2-Oxobutanoate; Glycerone phosphate; Propanoate; (S)-Lactate; 3-Oxopropanoate; (S)-Lactaldehyde; Propanal; Acrylic acid; Methylglyoxal; Propane-1,2-diol; (S)-Methylmalonyl-CoA; Propynoate; Lactoyl-CoA; Propenoyl-CoA; 3-Hydroxypropanoate; (R)-Methylmalonyl-CoA; Methylmalonate; 2-Methylcitrate; beta-Alanyl-CoA; Propanoyl phosphate; (Z)-But-2-ene-1,2,3-tricarboxylate; (2S,3R)-3-Hydroxybutane-1,2,3-tricarboxylate; Hydroxyacetone; 3-Hydroxypropionyl-CoA; Propane-1-ol; Propionyladenylate; 2-Hydroxybutanoic acid; 3-Oxopropionyl-CoA; (S)-Methylmalonate semialdehyde; Enzyme N6-(lipoyl)lysine; Enzyme N6-(dihydrolipoyl)lysine; 2-(alpha-Hydroxypropyl)thiamine diphosphate; Enzyme N6-(S-propyldihydrolipoyl)lysine; 2-Methyl-trans-aconitate

## Modules complete in this genome
- Propanoyl-CoA metabolism, propanoyl-CoA => succinyl-CoA (M00741)

## Related pathways
- Glycolysis / Gluconeogenesis; Citrate cycle (TCA cycle); Glycine, serine and threonine metabolism; Cysteine and methionine metabolism; Valine, leucine and isoleucine degradation; beta-Alanine metabolism; Pyruvate metabolism; Pantothenate and CoA biosynthesis
